Thiamine metabolism - Desulfotomaculum nigrificans
KEGG pathway dca00730
Organism: Desulfotomaculum nigrificans (Prokaryotes > Bacteria > Clostridia > Desulfotomaculum)
Derived from the reference map by orthology, which does not show that the pathway is active here.
Only part of this genome's gene assignments is listed here.
Class: Metabolism > Metabolism of cofactors and vitamins

Thiamine salvage pathway, HMP/HET => TMP (module M00899, complete in this genome):
1. 5-(2-Hydroxyethyl)-4-methylthiazole => 4-Methyl-5-(2-phosphooxyethyl)thiazole. ATP + 5-(2-Hydroxyethyl)-4-methylthiazole <=> ADP + 4-Methyl-5-(2-phosphooxyethyl)thiazole (R04448, EC 2.7.1.50). Catalysed by hydroxyethylthiazole kinase: Desca_0813.
2. New starting compound: 4-Amino-5-hydroxymethyl-2-methylpyrimidine => 4-Amino-2-methyl-5-(phosphooxymethyl)pyrimidine. ATP + 4-Amino-5-hydroxymethyl-2-methylpyrimidine <=> ADP + 4-Amino-2-methyl-5-(phosphooxymethyl)pyrimidine (R03471, EC 2.7.1.49). Catalysed by hydroxymethylpyrimidine/phosphomethylpyrimidine kinase: Desca_1952.
3. 4-Amino-2-methyl-5-(phosphooxymethyl)pyrimidine => 4-Amino-5-hydroxymethyl-2-methylpyrimidine diphosphate. ATP + 4-Amino-2-methyl-5-(phosphooxymethyl)pyrimidine <=> ADP + 4-Amino-5-hydroxymethyl-2-methylpyrimidine diphosphate (R04509, EC 2.7.4.7). Catalysed by hydroxymethylpyrimidine/phosphomethylpyrimidine kinase: Desca_1952.
4. 4-Amino-5-hydroxymethyl-2-methylpyrimidine diphosphate + 4-Methyl-5-(2-phosphooxyethyl)thiazole => Thiamin monophosphate. 4-Amino-5-hydroxymethyl-2-methylpyrimidine diphosphate + 4-Methyl-5-(2-phosphooxyethyl)thiazole <=> Diphosphate + Thiamin monophosphate (R03223, EC 2.5.1.3). Catalysed by thiamine-phosphate pyrophosphorylase: Desca_0459, Desca_1207.

Thiamine biosynthesis, prokaryotes, AIR (+ DXP/tyrosine) => TMP/TPP (module M00127, partly present):
1. Sulfur-carrier protein => Adenylyl-[sulfur-carrier protein]. Sulfur-carrier protein + ATP <=> Adenylyl-[sulfur-carrier protein] + Diphosphate (R07459, EC 2.7.7.73). Catalysed by sulfur carrier protein ThiS adenylyltransferase: Desca_0063.
2. Adenylyl-[sulfur-carrier protein] => Thiocarboxy-[sulfur-carrier protein]. Reaction R07461.
3. New starting compound: L-Tyrosine => Iminoglycine. L-Tyrosine + S-Adenosyl-L-methionine + Reduced acceptor <=> Iminoglycine + 4-Cresol + 5'-Deoxyadenosine + L-Methionine + Acceptor (R10246, EC 4.1.99.19). Catalysed by 2-iminoacetate synthase: Desca_0062, Desca_1532.
4. 1-Deoxy-D-xylulose 5-phosphate + Iminoglycine + Thiocarboxy-[sulfur-carrier protein] => 2-[(2R,5Z)-2-Carboxy-4-methylthiazol-5(2H)-ylidene]ethyl phosphate. 1-Deoxy-D-xylulose 5-phosphate + Iminoglycine + Thiocarboxy-[sulfur-carrier protein] <=> 2-[(2R,5Z)-2-Carboxy-4-methylthiazol-5(2H)-ylidene]ethyl phosphate + Sulfur-carrier protein + 2 H2O (R10247, EC 2.8.1.10). Catalysed by thiazole synthase: Desca_0061.
5. 2-[(2R,5Z)-2-Carboxy-4-methylthiazol-5(2H)-ylidene]ethyl phosphate => 2-(2-Carboxy-4-methylthiazol-5-yl)ethyl phosphate. Reaction R09977.
6. New starting compound: Aminoimidazole ribotide => 4-Amino-2-methyl-5-(phosphooxymethyl)pyrimidine. Aminoimidazole ribotide + S-Adenosyl-L-methionine <=> 4-Amino-2-methyl-5-(phosphooxymethyl)pyrimidine + 5'-Deoxyadenosine + L-Methionine + Formate + CO (R03472, EC 4.1.99.17). Catalysed by phosphomethylpyrimidine synthase: Desca_0460.
7. 4-Amino-2-methyl-5-(phosphooxymethyl)pyrimidine => 4-Amino-5-hydroxymethyl-2-methylpyrimidine diphosphate. Reaction R04509 (Desca_1952), as in step 3 of module M00899.
8. 4-Amino-5-hydroxymethyl-2-methylpyrimidine diphosphate + 2-(2-Carboxy-4-methylthiazol-5-yl)ethyl phosphate => Thiamin monophosphate. 4-Amino-5-hydroxymethyl-2-methylpyrimidine diphosphate + 2-(2-Carboxy-4-methylthiazol-5-yl)ethyl phosphate <=> Thiamin monophosphate + Diphosphate + CO2 (R10712, EC 2.5.1.3). Catalysed by thiamine-phosphate pyrophosphorylase: Desca_0459, Desca_1207.
9. Thiamin monophosphate => Thiamin diphosphate. ATP + Thiamin monophosphate <=> ADP + Thiamin diphosphate (R00617, EC 2.7.4.16). Catalysed by thiamine-monophosphate kinase: Desca_0461.

Further reactions:
- Thiamin monophosphate => Thiamine. Thiamin monophosphate + H2O <=> Thiamine + Orthophosphate (R02135, EC 3.1.3.1, 3.1.3.100). Catalysed by alkaline phosphatase: Desca_0311; ribosome biogenesis GTPase / thiamine phosphate phosphatase: Desca_1295.
- Thiamin diphosphate => Thiamin monophosphate. Thiamin diphosphate + H2O <=> Thiamin monophosphate + Orthophosphate (R00615, EC 3.6.1.-). Catalysed by ribosome biogenesis GTPase / thiamine phosphate phosphatase: Desca_1295.
- Thiamin diphosphate => Thiamin triphosphate. Thiamin diphosphate + ADP <=> Thiamin triphosphate + AMP (R11319, EC 2.7.4.3). Catalysed by adenylate kinase: Desca_1299.
- D-Glyceraldehyde 3-phosphate + Pyruvate => 1-Deoxy-D-xylulose 5-phosphate. Pyruvate + D-Glyceraldehyde 3-phosphate <=> 1-Deoxy-D-xylulose 5-phosphate + CO2 (R05636, EC 2.2.1.7). Catalysed by 1-deoxy-D-xylulose-5-phosphate synthase: Desca_2103.
- [Enzyme]-cysteine + L-Cysteine => [Enzyme]-S-sulfanylcysteine. [Enzyme]-cysteine + L-Cysteine <=> [Enzyme]-S-sulfanylcysteine + L-Alanine (R07460, EC 2.8.1.7). Catalysed by cysteine desulfurase: Desca_2238.

Modules complete in this genome:
- Thiamine salvage pathway, HMP/HET => TMP (M00899)
